microRNA family: miR-218 (seed UGUGCUU)
Species: Bos taurus
Database: TargetScanHuman 8.0
Description: Members: bta-miR-218 UUGUGCUUGAUCUAACCAUGUG
Method: default predictions from seed matches in 3' UTRs; a lower score predicts stronger repression; sites lie in this species' sequence aligned to the human 3' UTR, and genes are matched by the human symbol

Cumulative weighted context++ score -0.4 or lower (137):
- ABRAXAS2 (abraxas 2, BRISC complex subunit)
- ACTN1 (actinin alpha 1)
- AGA (aspartylglucosaminidase)
- AP1AR (adaptor related protein complex 1 associated regulatory protein)
- APH1B (aph-1 homolog B, gamma-secretase subunit)
- B3GAT1 (beta-1,3-glucuronyltransferase 1)
- BMI1 (BMI1 proto-oncogene, polycomb ring finger)
- BPHL (biphenyl hydrolase like)
- C10orf35
- C2orf88
- C3orf70
- CALN1 (calneuron 1)
- CDC42SE2 (CDC42 small effector 2)
- CDK6 (cyclin dependent kinase 6)
- CHST8 (carbohydrate sulfotransferase 8)
- COL1A1 (collagen type I alpha 1 chain)
- COMMD3-BMI1
- COMMD8 (COMM domain containing 8)
- CTC-360G5.1
- DCBLD2 (discoidin, CUB and LCCL domain containing 2)
- DCUN1D1 (defective in cullin neddylation 1 domain containing 1)
- DES (desmin)
- DOLPP1 (dolichyldiphosphatase 1)
- EPS8 (EGFR pathway substrate 8, signaling adaptor)
- ERMP1 (endoplasmic reticulum metallopeptidase 1)
- FAM3C (FAM3 metabolism regulating signaling molecule C)
- FBXO28 (F-box protein 28)
- FHL5 (four and a half LIM domains 5)
- GALNT3 (polypeptide N-acetylgalactosaminyltransferase 3)
- GLCE (glucuronic acid epimerase)
- GPR63 (G protein-coupled receptor 63)
- GSKIP (GSK3B interacting protein)
- HAPLN1 (hyaluronan and proteoglycan link protein 1)
- HECTD2 (HECT domain E3 ubiquitin protein ligase 2)
- HERPUD2 (HERPUD family member 2)
- HIVEP1 (HIVEP zinc finger 1)
- HPGD (15-hydroxyprostaglandin dehydrogenase)
- HS3ST2 (heparan sulfate-glucosamine 3-sulfotransferase 2)
- INTS6 (integrator complex subunit 6)
- ITM2C (integral membrane protein 2C)
- JMY (junction mediating and regulatory protein, p53 cofactor)
- KCNIP3 (potassium voltage-gated channel interacting protein 3)
- KCNJ6 (potassium inwardly rectifying channel subfamily J member 6)
- KCNT1 (potassium sodium-activated channel subfamily T member 1)
- KCTD9 (potassium channel tetramerization domain containing 9)
- KLF12 (KLF transcription factor 12)
- KLHL29 (kelch like family member 29)
- L3MBTL3 (L3MBTL histone methyl-lysine binding protein 3)
- LMO3 (LIM domain only 3)
- LRAT (lecithin retinol acyltransferase)
- LYPD6B (LY6/PLAUR domain containing 6B)
- LYSMD3 (LysM domain containing 3)
- MBNL1 (muscleblind like splicing regulator 1)
- MDGA1 (MAM domain containing glycosylphosphatidylinositol anchor 1)
- MDGA2 (MAM domain containing glycosylphosphatidylinositol anchor 2)
- MED17 (mediator complex subunit 17)
- MIER3 (MIER family member 3)
- MINDY2 (MINDY lysine 48 deubiquitinase 2)
- MITF (melanocyte inducing transcription factor)
- MOSPD1 (motile sperm domain containing 1)
- NMT2 (N-myristoyltransferase 2)
- NUP50 (nucleoporin 50)
- OBI1 (ORC ubiquitin ligase 1)
- ONECUT2 (one cut homeobox 2)
- PAG1 (phosphoprotein membrane anchor with glycosphingolipid microdomains 1)
- PALM2AKAP2 (PALM2 and AKAP2 fusion)
- PDGFRA (platelet derived growth factor receptor alpha)
- PEX5L (peroxisomal biogenesis factor 5 like)
- PHF24 (PHD finger protein 24)
- PIEZO2 (piezo type mechanosensitive ion channel component 2)
- PLCL2 (phospholipase C like 2)
- POLD3 (DNA polymerase delta 3, accessory subunit)
- PPP1CC (protein phosphatase 1 catalytic subunit gamma)
- PPP2R5A (protein phosphatase 2 regulatory subunit B'alpha)
- PRKG1 (protein kinase cGMP-dependent 1)
- PSMB8 (proteasome 20S subunit beta 8)
- PTP4A1 (protein tyrosine phosphatase 4A1)
- PTPRA (protein tyrosine phosphatase receptor type A)
- PTS (6-pyruvoyltetrahydropterin synthase)
- RAB8A (RAB8A, member RAS oncogene family)
- RAB8B (RAB8B, member RAS oncogene family)
- RABGAP1L (RAB GTPase activating protein 1 like)
- RASSF2 (Ras association domain family member 2)
- RBM47 (RNA binding motif protein 47)
- RCBTB1 (RCC1 and BTB domain containing protein 1)
- RET (ret proto-oncogene)
- RGS17 (regulator of G protein signaling 17)
- RNF103 (ring finger protein 103)
- RNF139 (ring finger protein 139)
- RNF41 (ring finger protein 41)
- RPS6KA3 (ribosomal protein S6 kinase A3)
- SAMD12 (sterile alpha motif domain containing 12)
- SERP1 (stress associated endoplasmic reticulum protein 1)
- SERPINI1 (serpin family I member 1)
- SFMBT1 (Scm like with four mbt domains 1)
- SGCZ (sarcoglycan zeta)
- SHC4 (SHC adaptor protein 4)
- SHISA6 (shisa family member 6)
- SKAP1 (src kinase associated phosphoprotein 1)
- SLC24A4 (solute carrier family 24 member 4)
- SLC6A1 (solute carrier family 6 member 1)
- SNTB2 (syntrophin beta 2)
- SNX4 (sorting nexin 4)
- SPI1 (Spi-1 proto-oncogene)
- SPSB1 (splA/ryanodine receptor domain and SOCS box containing 1)
- SSR3 (signal sequence receptor subunit 3)
- ST8SIA1 (ST8 alpha-N-acetyl-neuraminide alpha-2,8-sialyltransferase 1)
- ST8SIA4 (ST8 alpha-N-acetyl-neuraminide alpha-2,8-sialyltransferase 4)
- STAM2 (signal transducing adaptor molecule 2)
- SYT13 (synaptotagmin 13)
- TAF11 (TATA-box binding protein associated factor 11)
- TBC1D8B (TBC1 domain family member 8B)
- TCF19 (transcription factor 19)
- TFAP2E (transcription factor AP-2 epsilon)
- TMEM150C (transmembrane protein 150C)
- TMEM178A (transmembrane protein 178A)
- TMEM25 (transmembrane protein 25)
- TOB1 (transducer of ERBB2, 1)
- TPD52 (tumor protein D52)
- TRIM71 (tripartite motif containing 71)
- TSPAN3 (tetraspanin 3)
- TUB (TUB bipartite transcription factor)
- UBE2H (ubiquitin conjugating enzyme E2 H)
- UBN2 (ubinuclein 2)
- UQCR10 (ubiquinol-cytochrome c reductase, complex III subunit X)
- USP32 (ubiquitin specific peptidase 32)
- VAMP7 (vesicle associated membrane protein 7)
- VAT1 (vesicle amine transport 1)
- VAV3 (vav guanine nucleotide exchange factor 3)
- VOPP1 (VOPP1 WW domain binding protein)
- VPS37A (VPS37A subunit of ESCRT-I)
- WNT2B (Wnt family member 2B)
- YEATS4 (YEATS domain containing 4)
- ZBTB11 (zinc finger and BTB domain containing 11)
- ZDHHC23 (zinc finger DHHC-type palmitoyltransferase 23)
- ZFY (zinc finger protein, Y-linked)
- ZNF654 (zinc finger protein 654)

Score from -0.4 to -0.2 (368):
STXBP5, GPR83, NCMAP, GNAI3, SPRED1, MINAR1, GALNT13, SORBS1, SETBP1, RASSF5, SMPD3, SLC12A2, SLITRK6, THTPA, SERTAD2, RFX3, SLC17A6, SV2A, JADE1, ZBTB41, CCDC177, ATOSA, GNAI2, SERBP1, PDYN,
C16orf70, DAZAP1, UBR3, PLPP6, CTNND2, SH3D19, TMEM151A, PHF6, VPS52, NSRP1, ARHGEF12, SLC35F1, RAP1GDS1, FUT9, RIMBP2, ELMO1, SLAIN1, C6orf47, SPHKAP, TLL1, VASH2, CHM, TSHZ2, PPP4R3B, RCC1,
CHRM2, IGSF11, NEUROD4, SATB2, ADIPOR2, EI24, SH3KBP1, SLC35B2, ZC3H12D, LPCAT1, LRIG1, CHD6, PLPP3, C17orf70, GJA1, ZMIZ2, BEND3, NRXN1, SOCS5, GRM3, GUCY1A2, ANKRD34A, NCAN, CTD-2207O23.12, CPNE8,
SLC16A14, GDE1, SH3GL1, PDE12, NFIA, CDC20B, HNRNPA1, PTPRR, KCNK12, CENPB, MTF2, DIRAS2, ROBO2, SERINC5, PDZD4, PLXDC2, UNC13A, ONECUT3, KIAA1161, HS6ST3, CTTNBP2NL, DLG2, AURKA, AKIRIN1, MBNL2,
RAB6A, POPDC1, SRGAP2, KAT8, LASP1, OTX2, SLC16A10, JDP2, USP6, GPAM, FAM171B, HMGB1, HCN3, C18orf25, BCL9, LGR4, RFFL, ZNF385A, RORB, RAB33B, SLC6A17, EIF3J, TAC1, RANBP10, SHOC2,
CADM2, PLCG1, FAM20B, GRIK3, GABRB2, RNF220, RICTOR, LOC618076, SCN2B, DUSP5, MME, BIVM, KLHL11, MCC, PAN3, HS3ST3B1, TACC1, CLDN2, LRRFIP1, PCMTD2, PRKAR2B, TRPC3, AIF1L, SOCS3, NACC1,
YWHAZ, CTNNA2, MSI2, MAGI2, VPS4A, ZDHHC2, INSYN2B, ACSL6, CACNB4, FBRSL1, LPPR4, UBQLN2, GPR45, TBX15, CRTC3, KIF2A, SDC2, MYT1L, FAM13A, ANKRD40, DCUN1D4, PLPBP, CEBPA, NECTIN1, BMPR2,
MAN2A1, TRIM9, SH3RF1, RUNX1T1, WDR26, DBNDD1, BBOF1, CCDC64, TOX3, KLHDC8A, NFATC1, RER1, PTPRK, RUNX2, DHX29, ARAF, LAMP2, FRMPD4, PTPRM, MTMR12, CDS1, KLF9, SMUG1, TXNDC5, MID2,
HOXA1, PLXNC1, PCLO, KCNE1, FHOD3, ARK2C, GTF2H3, ZC4H2, TNFAIP1, MSL2, EIF5A2, PURA, PLCXD3, UBE2G1, SGMS2, SORCS1, ARID4B, L3MBTL4, SLIT2, MPZL1, RASGEF1A, DCX, ELOVL5, HOXB3, TRARG1,
ZFX, MBD6, POMGNT1, SERTAD4, VSIG8, SPRED2, CLK3, NF2, SCRT2, ERGIC2, NUMB, KIAA0040, MBLAC2, GDPD5, HOXD8, BRCC3, ZNF202, TCF12, SHANK2, EPHA8, HOXD10, C6orf62, HNRNPC, PLD5, SH3BP4,
ERC2, RSBN1, RABEP1, SNX13, DPF3, SCAI, FZD4, CASKIN1, MAFG, PRLR, PTPA, ZNF609, KIF21B, BTG2, CCDC6, TENM3, PPP4R2, PPP2R2A, THOC2, TTC39C, PIK3C2A, SOCS6, TPBGL, NAPEPLD, MOB1B,
TP53INP1, CYP7B1, ADGRB3, ATP8B4, TSPAN5, C9H6orf120, KCND1, EBF1, RRP1B, CEP55, C11orf87, TMEM132B, BPNT2, NAB1, HCFC1, SEMA6A, FGD4, RHOBTB1, GREM1, RNF19B, GOLT1B, RAPGEF4, FRZB, SPECC1L, GNAO1,
USP34, ANKRD27, LMNB1, CNOT7, RAD51L3-RFFL, STXBP1, AFF4, SGSM1, TRHDE, BCAT1, TPCN1, POC1B-GALNT4, ACSL1, RELN, RTN3, SEC14L1, EBF3, AMIGO2, PDE8B, UGT8, SNX18, AP3M1, CACNA1I, SOST, GALNT1,
FBXL2, TBX20, PTPN11, HOXA10, MEGF9, B3GAT2, OTUD7B, CGGBP1, ZEB2, EXOC5, ZNF462, LRRN1, DIRAS1, AJAP1, PAIP2, NEBL, TMUB2, DNAJC13, HOOK1, PPP1R26, CDH2, FCHO2, PURB, BICD1, MCF2,
RNF114, ST8SIA5, BMP5, LARP4B, ARF6, DYNC1I2, ROBO1, LCORL, LHFPL6, BIRC6, BBX, CCDC24, SOX5, MARCKS, LHX1, SLC38A1, SIK2, CFAP263

Score weaker than -0.2, or not scored (513):
CISD2 LOC100847114 TCF4 HIVEP3 JAG1 FRMD6 ZFP91 SLC5A3 HP1BP3 ZBTB39 PPM1K AL021546.6 CNTNAP5 AGAP1 ARPP19 LPP RPS6KA6 SSR1 PCDHA4 CALM1 ZMAT3 PLCE1 KIF3C CCDC88A ANKRD52
DACH1 THSD7A RYBP KIAA1549 DCP2 AGO3 GRIP1 PCDHA5 ERBB4 ZBTB34 OCIAD2 MYSM1 RCOR1 BRPF3 KPNA4 PCGF2 RAB30 GPD1L KIAA1549L KLHDC10 ALDH5A1 USP49 JAKMIP3 PUM2 SLC6A6
CBX8 DDX41 TMEM184A RORA EGLN3 ADD2 PPP1CB PCDHAC1 UBASH3A SCD CEP85L AFF1 TXNIP NUMBL MAP7D2 TNIK PAX5 SLCO5A1 KIRREL3 APEX1 GRIN2B CSNK2A1 CBL PUM1 GNPTG
XKR7 KLHL18 ARL3 SEMA5A NFE2L1 CDC42BPA CACNA1G FBN2 PCDHA6 RIMS3 ORC2 POLR2C NRAS QSER1 SKI HNRNPA3 RGS20 SOCS7 KCNC2 ALG6 MFHAS1 PSD2 WDR48 PCDHA7 ASPNAT
TMEM229B RIMS1 SENP5 GDI1 TRIP12 PKP4 PCDHA10 NXT2 C7orf60 CLCN5 SYNE1 AK4 PAK3 LIN7A DDX6 SMCHD1 ORC5 ELAPOR1 MYO16 PDE3A HCN4 PCDHA3 TP53INP2 ARL5B KIF13A
SOX6 COA5 ZMAT4 PALS2 NACC2 SFT2D3 SENP1 CACUL1 KCNB1 PIAS1 PCDHA2 HIVEP2 GRIA2 ABCG4 SHMT1 LRP1B RAB1A TRIO PHF20 MAP3K2 CNN1 ASXL3 ANKRD13B SLC45A3 USP9X
PCNP ZNF236 PIK3R1 SESN3 SV2B CNOT6L SGCD PXN DAAM1 ITSN1 CDK8 MVB12B TPM3 SLF2 KCTD16 GRAMD4 MEF2C TCF20 CNTN1 NFIX SCN1A ETNK1 FRMD4A SREK1 KDM2A
KCNK2 EPB41L1 ZXDA GAPVD1 AC010441.1 CBX7 SOX11 MARK2 STXBP4 PCDHA11 STK16 LRRC55 ZBTB20 VPS13B ADO RBBP7 CDH4 ADAM10 TSPAN9 PHC3 FBXO36 KCNQ5 ZBTB16 HRAS STEAP3
NBEA DPF1 FGFR2 RHOQ PCGF5 ADGRL1 KCNH5 PCDHA13 SKIL PTPRT CEP97 NEURL4 ZNF697 CUL3 RLIM PJVK CNOT2 ASIC1 KMT2A DCUN1D5 LGALSL HYCC1 TMEM33 LDLRAD4 MIDEAS
FOXP2 ERN1 ISLR2 PRKCE PPIG GRM1 DESI2 MED1 NAA15 CTDSPL POU3F3 CELF6 MRGBP PROX1 C1orf27 RPP25 ZMIZ1 RBPJ MTHFD2 PCDH1 STX1B EPHA5 KCNQ4 TMTC2 LRRC7
YPEL2 ZKSCAN1 PLEKHG1 GRIK2 SNAPC5 SAMD8 SCRT1 IKZF1 NR1D2 CDX2 YY1 CXorf23 LIFR AGPAT3 GABPA TEAD1 ZIC5 DNAJC27 ELK4 MARCHF4 CILK1 ADRB1 CYB5D1 RP11-315D16.2 CREB1
PPP2R2C ANKRD44 VXN DNAJB13 ARRB1 LHX9 SRSF10 ARL4C TMEM185B DLST OTUB2 CPEB2 JADE2 PRRG3 ZNF518B KCNH1 SCAMP5 KHNYN RIMS4 AFAP1L1 GATC DPP6 FYCO1 KLHL23 GAREM2
ANKS1B METTL21A VSIG10 CCNK GOLGA7B FGD6 MEPCE PPME1 CHFR SYT1 FAM78A BSN SPAG9 SH3BP2 SNTG1 WASF3 FRMD4B POU3F2 ELFN2 BCL11B PLXNA4 PTRH2 FLRT3 SIN3A SENP2
SCN4B NUFIP2 KIT XPO5 OXSR1 TRPM3 CSMD3 FCHSD2 AP1S2 ARHGAP5 CBX5 VIRMA CNTNAP2 GOLGA7 C11orf1 PCDHAC2 NAV3 GPR85 HECW1 LHX4 RYK TBC1D12 ZBTB10 PSME4 PLEKHG3
ADAM23 PCDH9 MPPED2 KLHL25 PARP8 SCN8A ADGRL3 FLRT2 SHC1 AP2A1 PDE7A ASAP1 PLXND1 CCP110 SHC3 SASH1 GRK3 THRB HDAC7 EPHA7 NXF1 TDP1 GMEB1 BAHD1 IRAG1
HECTD3 DNAL1 GPRC5B EXTL3 ADGRG6 AMMECR1 ATXN2 GALNT4 FUBP1 SOCS4 ELL2 NHSL3 GABRB3 PCDHA12 RAD52 ROCK1 PCDHA8 ATXN1 KLF8 WDR55 GAB2 DDX5 MEMO1 PPP6C TLK2
BLTP3B RARA ARHGEF39 TNC CLVS1 USP45 DPY19L3 PCDH8 MALSU1 PCDHA9 SSH1 GFRA1 TMX1 NEXMIF C1orf21 ABL2 KCNA1 FOXN3 KCNN3 PAX2 RPS6KB1 ZNF280C MECP2 C7orf41 GLIPR2
UBE3A GAN C16orf52 FBXO41 ARB2A MAPK1IP1L CALCOCO2 DPP9 DNMT3A TTYH3 KDM3B ST8SIA3 P2RY2 CAMKK2 TGIF2 JAKMIP2 MYPN CERT1 NAGS HIC2 ST18 USP31 CBLB CELF5 KCND2
MAPK8IP3 ABI2 GPR153 GNG4 RAPGEF2 RUNX3 WDR44 KDM5A ZNF831 KANSL1 MED12L SLK PCDH17 FGF12 MTMR1 COPS7B SLC18A2 C20orf112 RNF38 CLASP2 SMG7 TMED7-TICAM2 C7H1orf35 RSRC2 KLF3
TANC2 SNCB GNB1 LNPEP DBN1 SETD7 RPA3 SFXN5 CASK ZDHHC8 TSR1 CLCN6 CNNM2 GPR137C FIGN AGO1 ZRANB1 MARK1 USP46 BAZ2B EXD2 ADCY9 RPS9 SRP72 DNAJC3
DNAJA4 ANK1 TAOK3 DAGLA SRCIN1 FBXL20 PPARGC1A NFAT5 ZFYVE26 HOXD4 AZIN1 XKR4 SRPX2
